XMP biosynthesis via salvage pathway in Paucilactobacillus wasatchensis

Class: Purine metabolism. Proteins placed by automatic annotation (unreviewed entries).

Sub-pathway: XMP from xanthine
Step 1 of 1: xanthine phosphoribosyltransferase (EC 2.4.2.22). Genes: xpt (WDC_0846, A0A0D0YWB9)
  XMP + diphosphate = xanthine + 5-phospho-alpha-D-ribose 1-diphosphate [RHEA:10800]
